Histidine metabolism - Mesotoga prima
KEGG pathway mpg00340
Organism: Mesotoga prima (Prokaryotes > Bacteria > Thermotogota > Mesotoga)
Projected from a reference pathway through KEGG orthologs, so not all of it need apply to this organism.
Class: Metabolism > Amino acid metabolism

Histidine degradation, histidine => N-formiminoglutamate => glutamate (module M00045, complete in this genome):
1. L-Histidine => Urocanate. L-Histidine <=> Urocanate + Ammonia (R01168, EC 4.3.1.3). Catalysed by histidine ammonia-lyase: Theba_0907.
2. Urocanate => 4-Imidazolone-5-propanoate. 4-Imidazolone-5-propanoate <=> Urocanate + H2O (R02914, EC 4.2.1.49). Catalysed by urocanate hydratase: Theba_0999.
3. 4-Imidazolone-5-propanoate => N-Formimino-L-glutamate. 4-Imidazolone-5-propanoate + H2O <=> N-Formimino-L-glutamate (R02288, EC 3.5.2.7). Catalysed by imidazolonepropionase: Theba_0353.
4. N-Formimino-L-glutamate => N-Formyl-L-glutamate. Reaction R02286. No gene is listed for this step.
5. N-Formyl-L-glutamate => L-Glutamate. Reaction R00525. No gene is listed for this step.
* Alternative to steps 4-5: N-Formimino-L-glutamate <=> L-Glutamate. 5-Formiminotetrahydrofolate + L-Glutamate <=> Tetrahydrofolate + N-Formimino-L-glutamate (R02287, EC 2.1.2.5). Catalysed by glutamate formiminotransferase / 5-formyltetrahydrofolate cyclo-ligase: Theba_0352.

Further reactions:
* L-Histidinol phosphate => L-Histidinol. L-Histidinol phosphate + H2O <=> L-Histidinol + Orthophosphate (R03013, EC 3.1.3.15). Catalysed by histidinol-phosphatase (PHP family): Theba_0771, Theba_0775.

Modules complete in this genome:
* Histidine degradation, histidine => N-formiminoglutamate => glutamate (M00045)
